EMBL GEMs Mycobacterium rhodesiae NBB3: Nucleotide Metabolism
Organism: Mycobacterium rhodesiae NBB3
3 reactions and 3 genes.
The model file names no subsystems; reactions are grouped by the subsystem or pathway that their identifiers have in BiGG, VMH, KEGG or MetaCyc, so a group may be only a fragment of its pathway.

1. Adenylate kinase (Inorganic triphosphate) (ADK2), EC 2.7.4.3
   AMP + Inorganic triphosphate <=> ADP + Diphosphate  (cytosol)
   Genes: WP_014209109.1

2. CTP synthase  NH3 (CTPS1), EC 6.3.4.2
   ATP + Ammonium + UTP => ADP + CTP + 2 H+ + Phosphate  (cytosol)
   Genes: WP_014212918.1

3. 5-Methylcytosine aminohydrolase (MCSNAH), EC 3.5.4.1
   H+ + H2O + 5-Methylcytosine <=> Ammonium + Thymine  (cytosol)
   Genes: WP_014210420.1

Genes: WP_014209109.1, WP_014212918.1, WP_014210420.1